Pathway: Ascorbate and aldarate metabolism - Sulfurospirillum deleyianum
KEGG pathway sdl00053
Organism: Sulfurospirillum deleyianum (Prokaryotes > Bacteria > Campylobacterota > Sulfurospirillum)
Genes are placed on KEGG's reference pathway by orthology. The organism may not use every step.
Class: Metabolism > Carbohydrate metabolism

UDP-GlcA/GalA biosynthesis, UDP-Glc => UDP-GlcA => UDP-GalA (module M00999, complete in this genome)
1. UDP-glucose => UDP-glucuronate. UDP-glucose + H2O + 2 NAD+ <=> UDP-glucuronate + 2 NADH + 2 H+ (R00286, EC 1.1.1.22). Catalysed by UDPglucose 6-dehydrogenase: Sdel_1795.
2. UDP-glucuronate <=> UDP-D-galacturonate (R01385, EC 5.1.3.6). Catalysed by UDP-glucuronate 4-epimerase: Sdel_1792.

Compounds on the reference map, across all species
Pyruvate; 2-Oxoglutarate; UDP-glucose; Ascorbate; GDP-mannose; myo-Inositol; UDP-glucuronate; D-Glucuronate; D-Arabinose; D-Xylulose 5-phosphate; L-Arabinose; D-Galacturonate; 2,5-Dioxopentanoate; L-Arabinonate; D-Tagaturonate; UDP-D-galacturonate; 3-Dehydro-L-gulonate; D-Arabinono-1,4-lactone; 5-Dehydro-4-deoxy-D-glucarate; 2-Dehydro-3-deoxy-L-arabinonate; L-Gulonate; D-Glucarate; D-Arabinonate; D-Galactarate; L-Gulono-1,4-lactone; Monodehydroascorbate; L-Ribulose 5-phosphate; L-Arabinono-1,4-lactone; L-Galactono-1,4-lactone; 2-Hydroxy-3-oxopropanoate; Threonate; L-Galactose; GDP-L-galactose; D-Glucuronolactone; beta-D-Glucuronoside; 3-Dehydro-L-threonate; L-xylo-Hexulonolactone; L-Xylulose 5-phosphate; 2-Dehydro-3-deoxy-D-xylonate; 2-Dehydro-3-deoxy-D-glucarate; 1-Phospho-alpha-D-galacturonate; (4R,5S)-4,5,6-Trihydroxy-2,3-dioxohexanoate; D-Glucuronate 1-phosphate; L-Xylonate; L-Lyxonate; Dehydroascorbate; Dehydro-D-arabinono-1,4-lactone; 3-Dehydro-L-gulonate 6-phosphate; L-Gulose; L-Gulose 1-phosphate; GDP-L-gulose; beta-L-Galactose 1-phosphate; L-Galactonate; L-Ascorbate 6-phosphate; D-Galactaro-1,5-lactone; D-Galactaro-1,4-lactone; L-Galactono-1,5-lactone

Modules complete in this genome
* UDP-GlcA/GalA biosynthesis, UDP-Glc => UDP-GlcA => UDP-GalA (M00999)

Related pathways
* Citrate cycle (TCA cycle); Pentose and glucuronate interconversions; Fructose and mannose metabolism; Amino sugar and nucleotide sugar metabolism; Glyoxylate and dicarboxylate metabolism
